One subsystem of EMBL GEMs Actinomadura rubrobrunea NBRC 15275, a genome-scale metabolic model of Actinomadura rubrobrunea NBRC 15275: 86 reactions and 61 genes.
The model file names no subsystems; reactions are grouped by the subsystem or pathway that their identifiers have in BiGG, VMH, KEGG or MetaCyc, so a group may be only a fragment of its pathway.

reaction | equation | compartment | EC | gene rule | PMID
Adenosine deaminase | Adenosine + H+ + H2O => Inosine + Ammonium | cytosol | 3.5.4.4 | WP_067907601.1 or WP_067909671.1 | -
Purine-nucleoside phosphorylase (Inosine) | Inosine + Phosphate <=> Hypoxanthine + Alpha-D-Ribose 1-phosphate | cytosol | 2.4.2.15 | WP_067907397.1 | -
Hypoxanthine dehydrogenase | H2O + Hypoxanthine + Nicotinamide adenine dinucleotide => H+ + Nicotinamide adenine dinucleotide - reduced + Xanthine | cytosol | 1.17.1.4 | WP_067916867.1 or WP_067916869.1 or WP_083950811.1 | -
Purine-nucleoside phosphorylase (Xanthosine) | Phosphate + Xanthosine <=> Alpha-D-Ribose 1-phosphate + Xanthine | cytosol | 2.4.2.1 | WP_067907397.1 | -
Purine-nucleoside phosphorylase (Adenosine) | Adenosine + Phosphate <=> Adenine + Alpha-D-Ribose 1-phosphate | cytosol | 2.4.2.1 | WP_067907397.1 | -
Adenine phosphoribosyltransferase | Adenine + 5-Phospho-alpha-D-ribose 1-diphosphate => AMP + Diphosphate | cytosol | 2.4.2.8 | WP_067918153.1 | -
Purine-nucleoside phosphorylase (Deoxyadenosine) | Deoxyadenosine + Phosphate <=> 2-Deoxy-D-ribose 1-phosphate + Adenine | cytosol | 2.4.2.1 | WP_067907397.1 | -
Purine-nucleoside phosphorylase (Deoxyguanosine) | Deoxyguanosine + Phosphate <=> 2-Deoxy-D-ribose 1-phosphate + Guanine | cytosol | 2.4.2.4 | WP_067907397.1 | -
Purine-nucleoside phosphorylase (Deoxyinosine) | Deoxyinosine + Phosphate <=> 2-Deoxy-D-ribose 1-phosphate + Hypoxanthine | cytosol | 2.4.2.4 | WP_067907397.1 | -
Thymidine phosphorylase | Phosphate + Thymidine <=> 2-Deoxy-D-ribose 1-phosphate + Thymine | cytosol | 2.4.2.4 | WP_067907423.1 | -
Hypoxanthine phosphoribosyltransferase (Hypoxanthine) | Hypoxanthine + 5-Phospho-alpha-D-ribose 1-diphosphate => IMP + Diphosphate | cytosol | 2.4.2.8 | WP_067908141.1 or WP_067913570.1 | -
Guanine deaminase | Guanine + H+ + H2O => Ammonium + Xanthine | cytosol | 3.5.4.3 | WP_067907112.1 or WP_067909396.1 | -
Xanthine dehydrogenase | H2O + Nicotinamide adenine dinucleotide + Xanthine => H+ + Nicotinamide adenine dinucleotide - reduced + Urate | cytosol | 1.17.1.4 | WP_067916867.1 or WP_067916869.1 or WP_083950811.1 or WP_083951620.1 | -
Xanthine phosphoribosyltransferase | 5-Phospho-alpha-D-ribose 1-diphosphate + Xanthine => Diphosphate + Xanthosine 5'-phosphate | cytosol | 2.4.2.8 | WP_067908141.1 | -
Guanine phosphoribosyltransferase | Guanine + 5-Phospho-alpha-D-ribose 1-diphosphate => GMP + Diphosphate | cytosol | 2.4.2.8 | WP_067908141.1 or WP_067913570.1 or WP_067918153.1 | -
Guanylate kinase (GMP:ATP) | ATP + GMP <=> ADP + GDP | cytosol | 2.7.4.8 | WP_067916599.1 | -
Purine-nucleoside phosphorylase (Guanosine) | Guanosine + Phosphate <=> Guanine + Alpha-D-Ribose 1-phosphate | cytosol | 2.4.2.15 | WP_067907397.1 | -
Adenylate kinase | AMP + ATP <=> 2 ADP | cytosol | 2.7.4.3 | WP_067912193.1 | -
Adentylate kinase (GTP) | AMP + GTP <=> ADP + GDP | cytosol | 2.7.4.4 | WP_067912193.1 | -
Adentylate kinase (ITP) | AMP + ITP <=> ADP + IDP | cytosol | - | WP_067912193.1 | -
Adenylate cyclase | ATP => CAMP + Diphosphate | cytosol | 4.6.1.1 | WP_067916387.1 or WP_083951891.1 or (WP_083950927.1 and WP_083952020.1) | -
3',5'-cyclic-nucleotide phosphodiesterase | CAMP + H2O => AMP + H+ | cytosol | 3.1.4.53 | WP_067912203.1 | -
Adenosine kinase | Adenosine + ATP => ADP + AMP + H+ | cytosol | 2.7.1.74 | WP_067912193.1 or WP_067914718.1 | -
ADPribose diphosphatase | ADPribose + H2O => AMP + 2 H+ + Alpha-D-Ribose 5-phosphate | cytosol | 3.6.1.13 | WP_067915092.1 or WP_067916312.1 or WP_067916526.1 | -
Ap4A synthetase | 2 ATP + H+ => P1,P4-Bis(5'-adenosyl) tetraphosphate + Diphosphate | cytosol | 2.7.7 | WP_083951408.1 | -
Ap4A hydrolase | P1,P4-Bis(5'-adenosyl) tetraphosphate + H2O => 2 ADP + 2 H+ | cytosol | 3.6.1.41 | WP_067918540.1 | -
Cytosine deaminase | Cytosine + H+ + H2O => Ammonium + Uracil | cytosol | 3.5.4.1 | WP_067917859.1 | -
Uracil phosphoribosyltransferase | 5-Phospho-alpha-D-ribose 1-diphosphate + Uracil => Diphosphate + UMP | cytosol | 2.4.2.9 | WP_067916576.1 or WP_067917856.1 | -
5'-nucleotidase (UMP) | H2O + UMP => Phosphate + Uridine | cytosol | 3.1.3.5 | WP_083951484.1 | -
UMP kinase | ATP + UMP <=> ADP + UDP | cytosol | 2.7.4.4 | WP_067915150.1 or WP_067916300.1 | -
Cytidine deaminase | Cytidine + H+ + H2O => Ammonium + Uridine | cytosol | 3.5.4.5 | WP_067907428.1 | -
Cytidylate kinase (CMP) | ATP + CMP <=> ADP + CDP | cytosol | 2.7.4.25 | WP_067916300.1 | -
Nucleoside-diphosphate kinase (ATP:CDP) | ATP + CDP <=> ADP + CTP | cytosol | 2.7.4.6 | WP_083952090.1 | -
Nucleoside-triphosphatase (CTP) | CTP + H2O => CDP + H+ + Phosphate | cytosol | 3.6.1.5 | WP_067916540.1 | -
Ribonucleoside-diphosphate reductase (CDP) | CDP + Reduced thioredoxin => DCDP + H2O + Oxidized thioredoxin | cytosol | 1.17.4.1 | WP_067907900.1 or WP_067908101.1 or WP_067910956.1 | -
Cytidylate kinase (dCMP) | ATP + DCMP <=> ADP + DCDP | cytosol | 2.7.4.25 | WP_067916300.1 | -
Nucleoside-diphosphate kinase (ATP:dCDP) | ATP + DCDP <=> ADP + DCTP | cytosol | 2.7.4.6 | WP_083952090.1 | -
DCTP deaminase | DCTP + H+ + H2O => DUTP + Ammonium | cytosol | 3.5.4.13 | WP_067917710.1 | -
DUTP diphosphatase | DUTP + H2O => DUMP + H+ + Diphosphate | cytosol | 3.6.1.23 | WP_067918023.1 or WP_083952179.1 | -
5'-nucleotidase (dUMP) | DUMP + H2O => Deoxyuridine + Phosphate | cytosol | 3.1.3.89 | WP_083951484.1 | -
Deoxyuridine kinase (ATP:Deoxyuridine) | ATP + Deoxyuridine => ADP + DUMP + H+ | cytosol | 2.7.1.21 | - | -
Thymidylate synthase | DUMP + 5,10-Methylenetetrahydrofolate => 7,8-Dihydrofolate + DTMP | cytosol | 2.1.1.45 | WP_067909663.1 or WP_067914559.1 | -
DTMP kinase | ATP + DTMP <=> ADP + DTDP | cytosol | 2.7.4.9 | WP_067909582.1 | -
Nucleoside-diphosphate kinase (ATP:dTDP) | ATP + DTDP <=> ADP + DTTP | cytosol | 2.7.4.6 | WP_083952090.1 | -
Nucleoside triphosphate pyrophosphorylase (dttp) | DTTP + H2O => DTMP + H+ + Diphosphate | cytosol | 3.6.1.19 | WP_067918023.1 | -
5'-nucleotidase (dTMP) | DTMP + H2O => Phosphate + Thymidine | cytosol | 3.1.3.89 | WP_083951484.1 | -
Nucleoside-diphosphate kinase (ATP:dUDP) | ATP + DUDP <=> ADP + DUTP | cytosol | 2.7.4.6 | WP_083952090.1 | -
Nucleoside triphosphate pyrophosphorylase (dctp) | DCTP + H2O => DCMP + H+ + Diphosphate | cytosol | 3.6.1.65 | WP_067909430.1 or WP_067918023.1 or WP_083951247.1 | -
Nucleoside triphosphate pyrophosphorylase (ctp) | CTP + H2O => CMP + H+ + Diphosphate | cytosol | 3.6.1.8 | WP_067909430.1 or WP_067918023.1 or WP_083951247.1 | -
Deoxyadenosine deaminase | Deoxyadenosine + H+ + H2O => Deoxyinosine + Ammonium | cytosol | 3.5.4.4 | WP_067909671.1 | -
Diguanylate cyclase | 2 GTP => 2 Diphosphate + Cyclic diguanosine monophosphate | cytosol | - | WP_067906680.1 or WP_067907603.1 or WP_067909931.1 or WP_067913668.1 or WP_067914366.1 or WP_067916747.1 or WP_067916749.1 or WP_083951035.1 | -
GTP diphosphohydrolase | GTP + 2 H2O => GMP + 2 H+ + 2 Phosphate | cytosol | 3.6.1.5 | WP_083951638.1 | -
GTP amine hydrolysis (spontaneous) | GTP + H+ + H2O => Ammonium + XTP | cytosol | - | none (spontaneous) | -
Nucleoside triphosphate pyrophosphorylase (xtp) | H2O + XTP => H+ + Diphosphate + Xanthosine 5'-phosphate | cytosol | 3.6.1.66 | WP_067912712.1 | -
Guanylate cyclase | GTP => 3',5'-Cyclic GMP + Diphosphate | cytosol | 4.6.1.2 | WP_067916387.1 | -
3',5'-cyclic-nucleotide phosphodiesterase | 3',5'-Cyclic GMP + H2O => GMP + H+ | cytosol | 3.1.4.35 | WP_067912203.1 | -
Linear diguanylate phosphodiesterase | H2O + 5-Phosphoguanylyl(3->5)guanosine => 2 GMP + H+ | cytosol | - | - | -
Nucleoside-diphosphate kinase (ATP:GDP) | ATP + GDP <=> ADP + GTP | cytosol | 2.7.4.6 | WP_083952090.1 | -
Nucleoside-diphosphate kinase (ATP:UDP) | ATP + UDP <=> ADP + UTP | cytosol | 2.7.4.6 | WP_083952090.1 | -
Nucleoside triphosphate pyrophosphorylase (utp) | H2O + UTP => H+ + Diphosphate + UMP | cytosol | 3.6.1.8 | WP_067918023.1 | -
Nicotinate-nucleotide adenylyltransferase | ATP + H+ + Nicotinate D-ribonucleotide <=> Deamino-NAD+ + Diphosphate | cytosol | 2.7.7.18 | WP_067917403.1 | -
5'-nucleotidase (XMP) | H2O + Xanthosine 5'-phosphate => Phosphate + Xanthosine | periplasm | 3.1.3.5 | WP_067906881.1 | -
5'-nucleotidase (IMP) | H2O + IMP => Inosine + Phosphate | periplasm | 3.1.3.5 | WP_067906881.1 | -
5'-nucleotidase (UMP) | H2O + UMP => Phosphate + Uridine | periplasm | 3.1.3.5 | WP_067906881.1 | -
5'-nucleotidase (dCMP) | DCMP + H2O => Deoxycytidine + Phosphate | periplasm | 3.1.3.89 | WP_067906881.1 | -
5'-nucleotidase (CMP) | CMP + H2O => Cytidine + Phosphate | periplasm | 3.1.3.91 | WP_067906881.1 | -
5'-nucleotidase (dTMP) | DTMP + H2O => Phosphate + Thymidine | periplasm | 3.1.3.89 | WP_067906881.1 | -
5'-nucleotidase (dAMP) | DAMP + H2O => Deoxyadenosine + Phosphate | periplasm | 3.1.3.89 | WP_067906881.1 | -
5'-nucleotidase (AMP) | AMP + H2O => Adenosine + Phosphate | periplasm | 3.1.3.5 | WP_067906881.1 | -
5'-nucleotidase (dGMP) | DGMP + H2O => Deoxyguanosine + Phosphate | periplasm | 3.1.3.89 | WP_067906881.1 | -
5'-nucleotidase (GMP) | GMP + H2O => Guanosine + Phosphate | periplasm | 3.1.3.5 | WP_067906881.1 | -
Nucleoside-triphosphatase (ITP) | H2O + ITP => H+ + IDP + Phosphate | cytosol | 3.6.1.5 | WP_067916540.1 | -
Nucleoside-triphosphatase (GTP) | GTP + H2O => GDP + H+ + Phosphate | cytosol | 3.6.5.6 | WP_067916540.1 | -
Nucleoside triphosphate pyrophosphorylase (gtp) | GTP + H2O => GMP + H+ + Diphosphate | cytosol | 3.6.1.8 | WP_067915092.1 or WP_067915871.1 or WP_067918023.1 | -
Nucleoside triphosphate pyrophosphorylase (atp) | ATP + H2O => AMP + H+ + Diphosphate | cytosol | 3.6.1.8 | WP_067918023.1 | -
Nucleoside triphosphate tripolyhydrolase | GTP + H2O => Guanosine + Inorganic triphosphate | cytosol | - | WP_067917657.1 | -
Ribonucleoside-diphosphate reductase (ADP) | ADP + Reduced thioredoxin => DADP + H2O + Oxidized thioredoxin | cytosol | 1.17.4.1 | WP_067907900.1 or WP_067908101.1 or WP_067910956.1 | -
Deoxyadenylate kinase | ATP + DAMP <=> ADP + DADP | cytosol | 2.7.4.3 | WP_067912193.1 or WP_083951679.1 | -
Nucleoside-diphosphate kinase (ATP:dADP) | ATP + DADP <=> ADP + DATP | cytosol | 2.7.4.6 | WP_083952090.1 | -
Nucleoside triphosphate pyrophosphorylase (datp) | DATP + H2O => DAMP + H+ + Diphosphate | cytosol | 3.6.1.19 | WP_067918023.1 | -
Ribonucleoside-diphosphate reductase (GDP) | GDP + Reduced thioredoxin => DGDP + H2O + Oxidized thioredoxin | cytosol | 1.17.4.1 | WP_067907900.1 or WP_067908101.1 or WP_067910956.1 | -
Deoxyguanylate kinase (dGMP:ATP) | ATP + DGMP <=> ADP + DGDP | cytosol | 2.7.4.8 | WP_067916599.1 | -
Nucleoside-diphosphate kinase (ATP:dGDP) | ATP + DGDP <=> ADP + DGTP | cytosol | 2.7.4.6 | WP_083952090.1 | -
Nucleoside triphosphate pyrophosphorylase (dgtp) | DGTP + H2O => DGMP + H+ + Diphosphate | cytosol | 3.6.1.19 | WP_067915092.1 or WP_067915871.1 or WP_067918023.1 | -
Nucleoside triphosphate tripolyhydrolase | DGTP + H2O => Deoxyguanosine + Inorganic triphosphate | cytosol | 3.1.5.1 | WP_067917657.1 | -
Ribonucleoside-diphosphate reductase (UDP) | Reduced thioredoxin + UDP => DUDP + H2O + Oxidized thioredoxin | cytosol | 1.17.4.1 | WP_067907900.1 or WP_067908101.1 or WP_067910956.1 | -

Genes: WP_067907601.1, WP_067909671.1, WP_067912193.1, WP_067916387.1, WP_083951891.1, WP_083950927.1, WP_083952020.1, WP_067914718.1, WP_067915092.1, WP_067916312.1, WP_067916526.1, WP_067918153.1, WP_067918540.1, WP_083951408.1, WP_067917859.1, WP_067907428.1, WP_067916300.1, WP_083951679.1, WP_067917710.1, WP_067916599.1, WP_067906680.1, WP_067907603.1, WP_067909931.1, WP_067913668.1, WP_067914366.1, WP_067916747.1, WP_067916749.1, WP_083951035.1, WP_067909582.1, WP_067918023.1, WP_083952179.1, WP_083951638.1, WP_067907112.1, WP_067909396.1, WP_067908141.1, WP_067913570.1, WP_067916867.1, WP_067916869.1, WP_083950811.1, WP_083952090.1, WP_067917403.1, WP_083951484.1, WP_067906881.1, WP_067916540.1, WP_067915871.1, WP_067912712.1, WP_067909430.1, WP_083951247.1, WP_067917657.1, WP_067912203.1, WP_067907397.1, WP_067907900.1, WP_067908101.1, WP_067910956.1, WP_067907423.1, WP_067909663.1, WP_067914559.1, WP_067915150.1, WP_067916576.1, WP_067917856.1, WP_083951620.1

Subsystem: Nucleotide Salvage Pathway